# ABC transporters - Acidiferrobacter thiooxydans
KEGG pathway aty02010
Organism: Acidiferrobacter thiooxydans (Prokaryotes > Bacteria > other Gammaproteobacteria > Acidiferrobacter)
Projected from a reference pathway through KEGG orthologs, so not all of it need apply to this organism.
Only part of this genome's gene assignments is listed here.
Class: Environmental Information Processing > Membrane transport

The ATP-binding cassette (ABC) transporters form one of the largest known protein families, and are widespread in bacteria, archaea, and eukaryotes. They couple ATP hydrolysis to active transport of a wide variety of substrates such as ions, sugars, lipids, sterols, peptides, proteins, and drugs. The structure of a prokaryotic ABC transporter usually consists of three components; typically two integral membrane proteins each having six transmembrane segments, two peripheral proteins that bind and hydrolyze ATP, and a periplasmic (or lipoprotein) substrate-binding protein. Many of the genes for the three components form operons as in fact observed in many bacterial and archaeal genomes. On the other hand, in a typical eukaryotic ABC transporter, the membrane spanning protein and the ATP-binding protein are fused, forming a multi-domain protein with the membrane-spanning domain (MSD) and the nucleotide-binding domain (NBD).

Interactions and regulation (reference wiring, genes placed by orthology):
* Key: -> activation, -| inhibition, => induced expression, =| repressed expression, --- binding, -+- dissociation, ..> indirect effect, -/- lost interaction, ... state change.
* Orthophosphate is linked to the complex of pstB + pstA + pstC + pstS (relation type not given)
* Nitrate/Nitrite/Cyanate is linked to the complex of A9R16_014710 [nrtC] + A9R16_014715 [nrtB] (relation type not given)
* Lipopolysaccharide is linked to A9R16_006275 [wzt] (relation type not given)
* Alkanesulfonate is linked to A9R16_015375 [ssuB] (relation type not given)
* Molybdate is linked to A9R16_014870 [modC] (relation type not given)
* Lipoprotein is linked to A9R16_008370 [lolC_E_F] (relation type not given)
* Lipopolysaccharide is linked to the complex of lptB + lptG + lptF (relation type not given)
* Heme is linked to the complex of ccmA + ccmB (relation type not given)
* Phospholipid is linked to A9R16_013210 [mlaC] (relation type not given)

Genes:
* A9R16_014870: ATP-binding cassette domain-containing protein [K02017; EC 7.3.2.5]
* pstB (A9R16_000840): phosphate ABC transporter ATP-binding protein PstB [K02036; EC 7.3.2.1]
* pstC (A9R16_009060): phosphate transport system permease protein [K02037]
* pstA (A9R16_009065): phosphate transport system permease protein [K02038]
* pstS (A9R16_009055): phosphate transport system substrate-binding protein [K02040]
* ccmA (A9R16_004395): cytochrome c biogenesis heme-transporting ATPase CcmA [K02193; EC 7.6.2.5]
* ccmB (A9R16_004400): heme exporter protein B [K02194]
* ccmD (A9R16_004410): heme exporter protein D [K02196]
* lptB (A9R16_013345): LPS export ABC transporter ATP-binding protein [K06861; EC 7.5.2.5]
* lptF (A9R16_004365): lipopolysaccharide export system permease protein [K07091]
* A9R16_013210: ABC transporter substrate-binding protein [K07323]
* A9R16_006275: ABC transporter ATP-binding protein [K09691; EC 7.5.2.14]
* A9R16_008370: lipoprotein-releasing ABC transporter permease subunit [K09808]
* ftsX (A9R16_001675): cell division transport system permease protein [K09811]
* ftsE (A9R16_001680): cell division transport system ATP-binding protein [K09812]
* msbA (A9R16_008390): lipid A export permease\/ATP-binding protein MsbA [K11085; EC 7.5.2.6]
* lptG (A9R16_004370): lipopolysaccharide export system permease protein [K11720]
* A9R16_015375: ABC transporter ATP-binding protein [K15555; EC 7.6.2.14]
* A9R16_014715: ABC transporter permease subunit [K15577]
* A9R16_014710: ABC transporter ATP-binding protein [K15578; EC 7.3.2.4]
* A9R16_012655: ABC transporter ATP-binding protein/permease [K24821]
